Organism: Oryza alta
Source: MapMan bin assignment (PLAZA 5.0)

Genes assigned to this bin (8):
GWHGAZTO044698, GWHGAZTO092213, GWHGAZTO098750, GWHGAZTO042483, GWHGAZTO015627, GWHGAZTO090184, GWHGAZTO067484, GWHGAZTO052349

MapMan bin: External stimuli response > symbiont > symbiosis signalling pathway > transcription factor (ERN1)
Identifier: 26.10.1.7
Parent bin: External stimuli response > symbiont > symbiosis signalling pathway
